Cyanoamino acid metabolism - Marinobacter nauticus ATCC 49840
KEGG pathway mhc00460
Organism: Marinobacter nauticus ATCC 49840 (Prokaryotes > Bacteria > other Gammaproteobacteria > Marinobacter)
Projected from a reference pathway through KEGG orthologs, so not all of it need apply to this organism.
Class: Metabolism > Metabolism of other amino acids

Reactions:
  Formamide => Ammonia. Formamide + H2O <=> Formate + Ammonia (R00524, EC 3.5.1.49). Catalysed by formamidase: fmdA (MARHY3809).
  L-Asparagine => L-Aspartate. L-Asparagine + H2O <=> L-Aspartate + Ammonia (R00485, EC 3.5.1.1). Catalysed by L-asparaginase: MARHY3507.
  3-Cyano-L-alanine => gamma-Glutamyl-beta-cyanoalanine. 3-Cyano-L-alanine + L-Glutamate <=> gamma-Glutamyl-beta-cyanoalanine + H2O (R03970, EC 2.3.2.2). Catalysed by gamma-glutamyltranspeptidase / glutathione hydrolase: MARHY2262.
  3-Aminopropiononitrile => gamma-Glutamyl-beta-aminopropiononitrile. 3-Aminopropiononitrile + L-Glutamate <=> gamma-Glutamyl-beta-aminopropiononitrile + H2O (R03971, EC 2.3.2.2). Catalysed by gamma-glutamyltranspeptidase / glutathione hydrolase: MARHY2262.
  Glycine <=> L-Serine. 5,10-Methylenetetrahydrofolate + Glycine + H2O <=> Tetrahydrofolate + L-Serine (R00945, EC 2.1.2.1). Catalysed by glycine hydroxymethyltransferase: glyA (MARHY0711).
